# Vesicle trafficking > post-Golgi trafficking > vesicle tethering > Golgin-mediated tethering > golgin (GRIP)

Organism: Dioscorea dumetorum
Source: MapMan bin assignment (PLAZA 5.0)

Genes assigned to this bin (5):
- DDU308G0058
- DDU378G0003
- DDU378G0006
- DDU407G0583
- DDU407G0641

Identifier: 22.3.4.10.1
Parent bin: Vesicle trafficking > post-Golgi trafficking > vesicle tethering > Golgin-mediated tethering
